Organism: Clostridium taeniosporum. Proteins placed by automatic annotation (unreviewed entries).

Sub-pathway: L-glutamate 5-semialdehyde from L-glutamate
Step 1 of 2: glutamate 5-kinase (EC 2.7.2.11). Genes: proB (BGI42_00225, A0A1D7XFX2)
  L-glutamate + ATP = L-glutamyl 5-phosphate + ADP [RHEA:14877]
Step 2 of 2: glutamate-5-semialdehyde dehydrogenase (EC 1.2.1.41). Genes: proA (BGI42_00230, A0A1D7XFX1)
  L-glutamate 5-semialdehyde + phosphate + NADP(+) = L-glutamyl 5-phosphate + NADPH + H(+) [RHEA:19541]

Sub-pathway: L-proline from L-glutamate 5-semialdehyde
Step 1 of 1: pyrroline-5-carboxylate reductase (EC 1.5.1.2). Genes: proC (BGI42_14500, A0A1D7XNG2)
  L-proline + NAD(+) = (S)-1-pyrroline-5-carboxylate + NADH + 2 H(+) [RHEA:14105]
  L-proline + NADP(+) = (S)-1-pyrroline-5-carboxylate + NADPH + 2 H(+) [RHEA:14109]

Pathway: L-proline biosynthesis (amino-acid biosynthesis) in Clostridium taeniosporum.
